Phosphatidylinositol signaling pathway in Catharus ustulatus

Class: Signal transduction. Proteins placed by automatic annotation (unreviewed entries).

Member. Genes: INPP4B (A0A8C3TLZ1)
  1D-myo-inositol 3,4-bisphosphate + H2O = 1D-myo-inositol 3-phosphate + phosphate [RHEA:43388]
Member. Genes: INPP4A (A0A8C3Y4K6)
  1D-myo-inositol 3,4-bisphosphate + H2O = 1D-myo-inositol 3-phosphate + phosphate [RHEA:43388]
  1D-myo-inositol 1,3,4-trisphosphate + H2O = 1D-myo-inositol 1,3-bisphosphate + phosphate [RHEA:43392]
Member. Genes: INPP4A (A0A8C3UQ45)
  1D-myo-inositol 1,3,4-trisphosphate + H2O = 1D-myo-inositol 1,3-bisphosphate + phosphate [RHEA:43392]
  1D-myo-inositol 3,4-bisphosphate + H2O = 1D-myo-inositol 3-phosphate + phosphate [RHEA:43388]
